Methylglyoxal degradation in Halomonas eurihalina

Class: Secondary metabolite metabolism. Proteins placed by automatic annotation (unreviewed entries).

Sub-pathway: (R)-lactate from methylglyoxal
Step 1 of 2: lactoylglutathione lyase (EC 4.4.1.5). Genes: gloA (FZZ93_06945, A0A5D9DAT9)
  (R)-S-lactoylglutathione = methylglyoxal + glutathione [RHEA:19069]
Step 2 of 2: hydroxyacylglutathione hydrolase (EC 3.1.2.6). Genes: gloB (FZZ93_11385, A0A5D9D6J5)
  an S-(2-hydroxyacyl)glutathione + H2O = a 2-hydroxy carboxylate + glutathione + H(+) [RHEA:21864]
